Nucleotide excision repair - Marasmius oreades (fairy-ring mushroom)
KEGG pathway more03420
Organism: Marasmius oreades (fairy-ring mushroom) (Eukaryotes > Fungi > Basidiomycetes > Agaricomycetes)
Genes are placed on KEGG's reference pathway by orthology. The organism may not use every step.
Class: Genetic Information Processing > Replication and repair

## Genes
- E1B28_011212 (66080287): uncharacterized protein [K03657; EC 5.6.2.4]
- RBX1 (66082441): RING-box protein 1 [K03868; EC 2.3.2.32]
- E1B28_009615 (66078691): uncharacterized protein [K10609]
- E1B28_012575 (66081650): uncharacterized protein [K10610]
- E1B28_010326 (66079402): uncharacterized protein [K10838]
- E1B28_000778 (66069854): uncharacterized protein [K10839]
- RPB1 (66078790): DNA-directed RNA polymerase II subunit RPB1 [K03006; EC 2.7.7.6]
- RPB2 (66069893): DNA-directed RNA polymerase II subunit RPB2 [K03010; EC 2.7.7.6]
- E1B28_000492 (66069568): uncharacterized protein [K03011]
- E1B28_007693 (66076769): uncharacterized protein [K03012]
- E1B28_011511 (66080586): uncharacterized protein [K03013]
- E1B28_000884 (66069960): uncharacterized protein [K03014]
- RPB7 (66069895): DNA-directed RNA polymerase II subunit [K03015]
- E1B28_001231 (66070307): uncharacterized protein [K03016]
- E1B28_006378 (66075454): uncharacterized protein [K03017]
- E1B28_005563 (66074639): uncharacterized protein [K03007]
- E1B28_006211 (66075287): uncharacterized protein [K03008]
- CRK1 (66076684): cyclin-dependent serine/threonine protein kinase [K02202; EC 2.7.11.22, 2.7.11.23]
- E1B28_002618 (66071694): uncharacterized protein [K10842]
- E1B28_001213 (66070289): uncharacterized protein [K06634]
- PTR8 (66080531): transcription factor TFIIH complex ERCC-3 subunit [K10843; EC 5.6.2.4]
- RAD15 (66077877): DNA-dependent ATPase of the nucleotide excision repair factor 4 complex [K10844; EC 5.6.2.3]
- E1B28_000656 (66069732): uncharacterized protein [K03141]
- E1B28_000522 (66069598): uncharacterized protein [K03142]
- E1B28_000675 (66069751): uncharacterized protein [K03143]
- E1B28_002684 (66071760): uncharacterized protein [K03144]
- E1B28_011162 (66080237): uncharacterized protein [K10846]
- E1B28_001339 (66070415): uncharacterized protein [K10847]
- E1B28_009203 (66078279): uncharacterized protein [K07466]
- E1B28_008880 (66077956): uncharacterized protein [K10739]
- E1B28_013545 (66082620): uncharacterized protein [K10740]
- E1B28_009490 (66078566): uncharacterized protein [K10848; EC 3.1.-.-]
- E1B28_009520 (66078596): uncharacterized protein [K10848; EC 3.1.-.-]
- E1B28_000527 (66069603): uncharacterized protein [K10849]
- POL3 (66076504): DNA-directed DNA polymerase delta [K02327; EC 2.7.7.7]
- E1B28_008602 (66077678): uncharacterized protein [K02328]
- E1B28_007688 (66076764): uncharacterized protein [K03504]
- E1B28_007782 (66076858): uncharacterized protein [K03505]
- E1B28_009423 (66078499): uncharacterized protein [K03505]
- E1B28_005988 (66075064): uncharacterized protein [K02324; EC 2.7.7.7]
- E1B28_006000 (66075076): uncharacterized protein [K02326; EC 2.7.7.7]
- E1B28_012589 (66081664): uncharacterized protein [K03506; EC 2.7.7.7]
- E1B28_003273 (66072349): uncharacterized protein [K04802]
- E1B28_005628 (66074704): uncharacterized protein [K04802]
- E1B28_011187 (66080262): uncharacterized protein [K10754]
